DNA replication in Candidatus Nitrosomarinus catalinensis

Class: Genetic information processing. Proteins placed by automatic annotation (unreviewed entries).

Member: ribonucleoside-diphosphate reductase (EC 1.17.4.1). Genes: NMSP_1570 (A0A2Z2HRL2)
  a 2'-deoxyribonucleoside 5'-diphosphate + [thioredoxin]-disulfide + H2O = a ribonucleoside 5'-diphosphate + [thioredoxin]-dithiol [RHEA:23252]
